Porphyrin metabolism - Jeongeupia sp. HS-3
KEGG pathway jes00860
Organism: Jeongeupia sp. HS-3 (Prokaryotes > Bacteria > Betaproteobacteria > Jeongeupia)
Derived from the reference map by orthology, which does not show that the pathway is active here.
Class: Metabolism > Metabolism of cofactors and vitamins

Heme biosynthesis, plants and bacteria, glutamate => heme (module M00121, partly present)
Step 1: L-Glutamate => L-Glutamyl-tRNA(Glu). tRNA(Glu) + L-Glutamate + ATP <=> L-Glutamyl-tRNA(Glu) + Diphosphate + AMP (R05578, EC 6.1.1.17). Catalysed by glutamyl-tRNA synthetase: gltX (JHS3_17260).
Step 2: L-Glutamyl-tRNA(Glu) => (S)-4-Amino-5-oxopentanoate. L-Glutamyl-tRNA(Glu) + NADPH + H+ <=> (S)-4-Amino-5-oxopentanoate + tRNA(Glu) + NADP+ (R04109, EC 1.2.1.70). Catalysed by glutamyl-tRNA reductase: hemA (JHS3_31370).
Step 3: (S)-4-Amino-5-oxopentanoate => 5-Aminolevulinate. 5-Aminolevulinate <=> (S)-4-Amino-5-oxopentanoate (R02272, EC 5.4.3.8). Catalysed by glutamate-1-semialdehyde 2,1-aminomutase: hemL (JHS3_25530).
Step 4: 5-Aminolevulinate => Porphobilinogen. 2 5-Aminolevulinate <=> Porphobilinogen + 2 H2O (R00036, EC 4.2.1.24). Catalysed by porphobilinogen synthase: hemB (JHS3_27490).
Step 5: Porphobilinogen => Hydroxymethylbilane. 4 Porphobilinogen + H2O <=> Hydroxymethylbilane + 4 Ammonia (R00084, EC 2.5.1.61). Catalysed by hydroxymethylbilane synthase: hemC (JHS3_24810).
Step 6: Hydroxymethylbilane => Uroporphyrinogen III. Reaction R03165. No gene is listed for this step.
Step 7: Uroporphyrinogen III => Coproporphyrinogen III. Uroporphyrinogen III <=> Coproporphyrinogen III + 4 CO2 (R03197, EC 4.1.1.37). Catalysed by uroporphyrinogen decarboxylase: hemE (JHS3_14580).
Step 8: Coproporphyrinogen III => Protoporphyrinogen IX. Coproporphyrinogen III + Oxygen <=> Protoporphyrinogen IX + 2 CO2 + 2 H2O (R03220, EC 1.3.3.3). Catalysed by coproporphyrinogen III oxidase: hemF (JHS3_31500). Alternatively: Coproporphyrinogen III + 2 S-Adenosyl-L-methionine <=> Protoporphyrinogen IX + 2 CO2 + 2 L-Methionine + 2 5'-Deoxyadenosine (R06895, EC 1.3.98.3). Catalysed by oxygen-independent coproporphyrinogen III oxidase: hemN (JHS3_11980).
Step 9: Protoporphyrinogen IX => Protoporphyrin. Protoporphyrinogen IX + 3 Quinone <=> Protoporphyrin + 3 Hydroquinone (R09489, EC 1.3.5.3). Catalysed by menaquinone-dependent protoporphyrinogen oxidase: JHS3_03180. Alternatively: Protoporphyrinogen IX + 3 Acceptor <=> Protoporphyrin + 3 Reduced acceptor (R12605, EC 1.3.99.-). Catalysed by protoporphyrinogen IX oxidase: JHS3_25510.
Step 10: Protoporphyrin => Heme. Protoporphyrin + Fe2+ <=> Heme + 2 H+ (R00310, EC 4.98.1.1). Catalysed by protoporphyrin/coproporphyrin ferrochelatase: hemH (JHS3_06970).

Cobalamin biosynthesis, cobyrinate a,c-diamide => cobalamin (module M00122, partly present)
Step 1: Cob(II)yrinate a,c diamide => Adenosyl cobyrinate a,c diamide. 2 ATP + 2 Cob(II)yrinate a,c diamide + [Reduced NADPH---hemoprotein reductase] <=> 2 Triphosphate + 2 Adenosyl cobyrinate a,c diamide + [Oxidized NADPH---hemoprotein reductase] (R12184, EC 2.5.1.17). Catalysed by cob(I)alamin adenosyltransferase: JHS3_07090.
Step 2: Adenosyl cobyrinate a,c diamide => Adenosyl cobyrinate hexaamide. Reaction R05225. No gene is listed for this step.
Step 3: Adenosyl cobyrinate hexaamide => Adenosyl cobinamide. ATP + Adenosyl cobyrinate hexaamide + (R)-1-Aminopropan-2-ol <=> ADP + Orthophosphate + Adenosyl cobinamide (R07302, EC 6.3.1.10). Catalysed by adenosylcobinamide-phosphate synthase: cobD (JHS3_17740).
Step 4: Adenosyl cobinamide => Adenosyl cobinamide phosphate. Adenosyl cobinamide + ATP <=> Adenosyl cobinamide phosphate + ADP (R05221, EC 2.7.1.156). Catalysed by adenosylcobinamide kinase / adenosylcobinamide-phosphate guanylyltransferase: cobU (JHS3_23920). Alternatively: Adenosyl cobinamide + GTP <=> Adenosyl cobinamide phosphate + GDP (R06558, EC 2.7.1.156). Catalysed by adenosylcobinamide kinase / adenosylcobinamide-phosphate guanylyltransferase: cobU.
- Alternative to steps 3-4: Adenosyl cobyrinate hexaamide => Adenosyl cobinamide phosphate. Adenosyl cobyrinate hexaamide + D-1-Aminopropan-2-ol O-phosphate + ATP <=> Adenosyl cobinamide phosphate + ADP + Orthophosphate (R06529, EC 6.3.1.10). Catalysed by adenosylcobinamide-phosphate synthase: cobD.
Step 5: Adenosyl cobinamide phosphate => Adenosine-GDP-cobinamide. Adenosyl cobinamide phosphate + GTP <=> Adenosine-GDP-cobinamide + Diphosphate (R05222, EC 2.7.7.62). Catalysed by adenosylcobinamide kinase / adenosylcobinamide-phosphate guanylyltransferase: cobU.
Step 6: New starting compound: Dimethylbenzimidazole => N1-(5-Phospho-alpha-D-ribosyl)-5,6-dimethylbenzimidazole. Nicotinate D-ribonucleotide + Dimethylbenzimidazole <=> Nicotinate + N1-(5-Phospho-alpha-D-ribosyl)-5,6-dimethylbenzimidazole + H+ (R04148, EC 2.4.2.21). Catalysed by nicotinate-nucleotide--dimethylbenzimidazole phosphoribosyltransferase: cobT (JHS3_23860).
Step 7: N1-(5-Phospho-alpha-D-ribosyl)-5,6-dimethylbenzimidazole => alpha-Ribazole. Reaction R04594. No gene is listed for this step.
Step 8: Adenosine-GDP-cobinamide + alpha-Ribazole => Cobamide coenzyme. Reaction R05223. No gene is listed for this step.

Siroheme biosynthesis, glutamyl-tRNA => siroheme (module M00846, partly present)
Step 1: L-Glutamyl-tRNA(Glu) => (S)-4-Amino-5-oxopentanoate. Reaction R04109 (hemA), as in step 2 of module M00121.
Step 2: (S)-4-Amino-5-oxopentanoate => 5-Aminolevulinate. Reaction R02272 (hemL), as in step 3 of module M00121.
Step 3: 5-Aminolevulinate => Porphobilinogen. Reaction R00036 (hemB), as in step 4 of module M00121.
Step 4: Porphobilinogen => Hydroxymethylbilane. Reaction R00084 (hemC), as in step 5 of module M00121.
Step 5: Hydroxymethylbilane => Uroporphyrinogen III. Reaction R03165. No gene is listed for this step.
Step 6: Uroporphyrinogen III => Precorrin 2. 2 S-Adenosyl-L-methionine + Uroporphyrinogen III <=> 2 S-Adenosyl-L-homocysteine + Precorrin 2 (R03194, EC 2.1.1.107). Catalysed by uroporphyrin-III C-methyltransferase / precorrin-2 dehydrogenase / sirohydrochlorin ferrochelatase: cysG (JHS3_12750); uroporphyrin-III C-methyltransferase: cobA-2 (JHS3_08890).
Step 7: Precorrin 2 => Sirohydrochlorin. Precorrin 2 + NAD+ <=> Sirohydrochlorin + NADH + H+ (R03947, EC 1.3.1.76). Catalysed by uroporphyrin-III C-methyltransferase / precorrin-2 dehydrogenase / sirohydrochlorin ferrochelatase: cysG.
Step 8: Sirohydrochlorin => Siroheme. Siroheme + 2 H+ <=> Fe2+ + Sirohydrochlorin (R02864, EC 4.99.1.4). Catalysed by uroporphyrin-III C-methyltransferase / precorrin-2 dehydrogenase / sirohydrochlorin ferrochelatase: cysG.

Further reactions
- Coproporphyrin III => Fe-coproporphyrin III. Fe-coproporphyrin III + 2 H+ <=> Coproporphyrin III + Fe2+ (R11329, EC 4.99.1.9). Catalysed by protoporphyrin/coproporphyrin ferrochelatase: hemH.
- Cob(I)yrinate a,c diamide => Adenosyl cobyrinate a,c diamide. Cob(I)yrinate a,c diamide + ATP <=> Adenosyl cobyrinate a,c diamide + Triphosphate (R05220, EC 2.5.1.17). Catalysed by cob(I)alamin adenosyltransferase: JHS3_07090.
- Uroporphyrinogen I => Coproporphyrinogen I. Uroporphyrinogen I <=> Coproporphyrinogen I + 4 CO2 (R04972, EC 4.1.1.37). Catalysed by uroporphyrinogen decarboxylase: hemE.
- Fe2+ => Fe3+. Oxygen + 4 Fe2+ + 4 H+ <=> 4 Fe3+ + 2 H2O (R00078, EC 1.16.3.1). Catalysed by bacterioferritin: JHS3_13760, brf1 (JHS3_13770).
- Heme => Heme O. Heme + H2O + trans,trans-Farnesyl diphosphate <=> Heme O + Diphosphate (R07411, EC 2.5.1.141). Catalysed by heme o synthase: ctaB (JHS3_24300).
- Heme O => Heme A. Heme O + H2O + 2 Acceptor <=> Heme A + 2 Reduced acceptor (R07412, EC 1.17.99.9). Catalysed by heme a synthase: JHS3_24290.
- Heme => Biliverdin-IX-delta + Fe2+. Heme + 3 Reduced acceptor + 3 Oxygen <=> Biliverdin-IX-delta + CO + Fe2+ + 3 Acceptor + 3 H2O (R11816, EC 1.14.99.58). Catalysed by heme oxygenase (biliverdin-IX-beta and delta-forming): JHS3_09860.
- Heme => Biliverdin-IX-beta + Fe2+. Heme + 3 Reduced acceptor + 3 Oxygen <=> Biliverdin-IX-beta + CO + Fe2+ + 3 Acceptor + 3 H2O (R11817, EC 1.14.99.58). Catalysed by heme oxygenase (biliverdin-IX-beta and delta-forming): JHS3_09860.
- Cob(I)alamin => Cobamide coenzyme. ATP + Cob(I)alamin <=> Triphosphate + Cobamide coenzyme (R01492, EC 2.5.1.17). Catalysed by cob(I)alamin adenosyltransferase: JHS3_07090.
- Cobinamide => Adenosyl cobinamide. ATP + Cobinamide <=> Triphosphate + Adenosyl cobinamide (R07268, EC 2.5.1.17). Catalysed by cob(I)alamin adenosyltransferase: JHS3_07090.
